Pathway: Pinene, camphor and geraniol degradation - Pedobacter roseus
KEGG pathway proe00907
Organism: Pedobacter roseus (Prokaryotes > Bacteria > Bacteroidota > Pedobacter)
The steps and any description are KEGG's general ones. This genome's genes are matched to them by orthology.
Class: Metabolism > Metabolism of terpenoids and polyketides

Reactions:
- 3-Hydroxy-3-(4-methylpent-3-en-1-yl)glutaryl-CoA => 7-Methyl-3-oxo-6-octenoyl-CoA. 3-Hydroxy-3-(4-methylpent-3-en-1-yl)glutaryl-CoA <=> 7-Methyl-3-oxo-6-octenoyl-CoA + Acetate (R08090, EC 4.1.3.4). Catalysed by hydroxymethylglutaryl-CoA lyase: H9L23_14320.
- 7-Methyl-3-oxo-6-octenoyl-CoA => 5-Methylhex-4-enoyl-CoA. 7-Methyl-3-oxo-6-octenoyl-CoA + CoA <=> 5-Methylhex-4-enoyl-CoA + Acetyl-CoA (R08091, EC 2.3.1.16). Catalysed by acetyl-CoA acyltransferase: H9L23_18850.
- 5-Methyl-3-oxo-4-hexenoyl-CoA => 3-Methylcrotonyl-CoA. 5-Methyl-3-oxo-4-hexenoyl-CoA + CoA <=> 3-Methylcrotonyl-CoA + Acetyl-CoA (R08095, EC 2.3.1.16). Catalysed by acetyl-CoA acyltransferase: H9L23_18850.
